Organism: Marchantia polymorpha
Source: MapMan bin assignment (PLAZA 5.0)

Genes assigned to this bin (2):
- Mapoly0003s0043
- Mapoly0082s0039

MapMan bin: Protein modification > protein folding > peptidyl-prolyl isomerase (Parvulin)
Identifier: 18.13.4
Parent bin: Protein modification > protein folding
